Organism: Trametes pubescens. Proteins placed by automatic annotation (unreviewed entries).

Sub-pathway: CDP-diacylglycerol from sn-glycerol 3-phosphate
Step 3 of 3: phosphatidate cytidylyltransferase (EC 2.7.7.41). Genes: TRAPUB_8147 (A0A1M2W626)
  a 1,2-diacyl-sn-glycero-3-phosphate + CTP + H(+) = a CDP-1,2-diacyl-sn-glycerol + diphosphate [RHEA:16229]

Not placed at a step:
Other members. Genes: TRAPUB_8175 (A0A1M2W613)

Pathway: CDP-diacylglycerol biosynthesis (phospholipid metabolism) in Trametes pubescens.
